A KEGG organism pathway
Organism: Janthinobacterium sp. HH102 (Prokaryotes > Bacteria > Betaproteobacteria > Janthinobacterium)
The steps and any description are KEGG's general ones. This genome's genes are matched to them by orthology.

## Interactions and regulation (reference wiring, genes placed by orthology)
- mdtA_3 group (mdtA_3, srpA, mexA_2, mdtA_7, bepF) binds mdtC_2 group (mdtC_2, bepE_2, acrB_2, swrC, mdtC_5).
- The complex of mdtA_3 group + mdtC_2 group binds bepC/tolC/JAB4_024330 [tolC].
- lpxA activates KDO2-lipid A.

## Genes
- arnC_2 (JAB4_044240): Undecaprenyl-phosphate 4-deoxy-4-formamido-L-arabinose transferase [K10012; EC 2.4.2.53]
- arnD (JAB4_044270): putative 4-deoxy-4-formamido-L-arabinose-phosphoundecaprenol deformylase ArnD [K13014; EC 3.5.1.-]
- amiC_2 (JAB4_050780): N-acetylmuramoyl-L-alanine amidase AmiC [K01448; EC 3.5.1.28]
- JAB4_040510: Trypsin-like peptidase domain protein [K04771; EC 3.4.21.107]
- JAB4_041900: Trypsin-like peptidase domain protein [K04771; EC 3.4.21.107]
- JAB4_045660: Trypsin-like peptidase domain protein [K04771; EC 3.4.21.107]
- dsbA_1 (JAB4_010090): Thiol:disulfide interchange protein DsbA [K03673; EC 1.8.4.15]
- dsbA_2 (JAB4_017020): Thiol:disulfide interchange protein DsbA [K03673; EC 1.8.4.15]
- ppiA (JAB4_023460): Peptidyl-prolyl cis-trans isomerase [K03767; EC 5.2.1.8]
- mdtA_3 (JAB4_018960): Multidrug resistance protein MdtA [K03585]
- srpA (JAB4_018990): Solvent efflux pump periplasmic linker SrpA [K03585]
- mexA_2 (JAB4_043990): Multidrug resistance protein MexA [K03585]
- mdtA_7 (JAB4_048750): Multidrug resistance protein MdtA [K03585]
- bepF (JAB4_050560): Efflux pump periplasmic linker BepF [K03585]
- mdtC_2 (JAB4_018970): Multidrug resistance protein MdtC [K18138]
- bepE_2 (JAB4_019000): Efflux pump membrane transporter BepE [K18138]
- acrB_2 (JAB4_043980): Multidrug efflux pump subunit AcrB [K18138]
- swrC (JAB4_048760): Swarming motility protein SwrC [K18138]
- mdtC_5 (JAB4_050570): Multidrug resistance protein MdtC [K18138]
- JAB4_024330: Outer membrane efflux protein [K12340]
- bepC (JAB4_030840): Outer membrane efflux protein BepC [K12340]
- tolC (JAB4_054610): Outer membrane protein TolC [K12340]
- lpxA (JAB4_028030): Acyl-[acyl-carrier-protein]--UDP-N-acetylglucosamine O-acyltransferase [K00677; EC 2.3.1.129]

This pathway is Cationic antimicrobial peptide (CAMP) resistance - Janthinobacterium sp. HH102.
KEGG pathway jah01503
Class: Human Diseases > Drug resistance: antimicrobial

Cationic antimicrobial peptides (CAMPs) play an important role in host defense against microbial infection and are key components of the innate immune response. These are found among all classes of life ranging from prokaryotes to humans. In addition to the natural peptides, thousands of synthetic variants have been produced. CAMPs weaken the integrity of the bacterial inner and outer membranes and subsequently kill bacterial cells. On the other hand, bacteria have developed a number of mechanisms against CAMPs. These resistance mechanisms include decreased affinity to CAMPs by substitution of anionic cell surface constituents with cationic molecules; biosynthesis and crosslinking of cell envelope components; external trapping mechanisms that bind or neutralize the CAMPs by direct secretion of proteins, or the release of CAMPs binding molecules from the host cell surface; membrane efflux pumps; and production of peptidases.
